FMN biosynthesis in Aerolutibacter ruishenii

Class: Cofactor biosynthesis. Proteins placed by automatic annotation (unreviewed entries).

Sub-pathway: FMN from riboflavin (ATP route)
Step 1 of 1: riboflavin kinase (EC 2.7.1.26); FAD synthase (EC 2.7.7.2). Genes: IP93_01618 (A0A562LSD2)
  riboflavin + ATP = FMN + ADP + H(+) [RHEA:14357]
  FMN + ATP + H(+) = FAD + diphosphate [RHEA:17237]
